Protein translocation > peroxisome > importomer translocation system > cargo-receptor system
Zostera marina, MapMan bin assignment (PLAZA 5.0)

Identifier: 23.4.1.1
Parent bin: Protein translocation > peroxisome > importomer translocation system
Child terms with annotated genes: Protein translocation > peroxisome > importomer translocation system > cargo-receptor system > component Pex5 (1); Protein translocation > peroxisome > importomer translocation system > cargo-receptor system > component Pex7 (1)

Protein translocation > peroxisome > importomer translocation system > cargo-receptor system > component Pex5 (1):
Zosma03g08790

Protein translocation > peroxisome > importomer translocation system > cargo-receptor system > component Pex7 (1):
- Zosma03g36360
